A KEGG organism pathway
Organism: Bacteroides uniformis (Prokaryotes > Bacteria > Bacteroidota > Bacteroides)
Genes are placed on KEGG's reference pathway by orthology. The organism may not use every step.

[Reaction sequence 1]
1. Pyruvate => (S)-2-Acetolactate. (S)-2-Acetolactate + CO2 <=> 2 Pyruvate (R00226, EC 2.2.1.6). Catalysed by acetolactate synthase I/II/III large subunit: Bun01g_37770; acetolactate synthase I/III small subunit: Bun01g_37760.
2. (S)-2-Acetolactate <=> 3-Hydroxy-3-methyl-2-oxobutanoic acid (R05071, EC 1.1.1.86). Catalysed by ketol-acid reductoisomerase: Bun01g_37740.
3. 3-Hydroxy-3-methyl-2-oxobutanoic acid <=> (R)-2,3-Dihydroxy-3-methylbutanoate. (R)-2,3-Dihydroxy-3-methylbutanoate + NADP+ <=> 3-Hydroxy-3-methyl-2-oxobutanoic acid + NADPH + H+ (R04440, EC 1.1.1.86). Catalysed by ketol-acid reductoisomerase: Bun01g_37740.
- Alternative to steps 2-3: (S)-2-Acetolactate => (R)-2,3-Dihydroxy-3-methylbutanoate. (R)-2,3-Dihydroxy-3-methylbutanoate + NADP+ <=> (S)-2-Acetolactate + NADPH + H+ (R04439, EC 1.1.1.86). Catalysed by ketol-acid reductoisomerase: Bun01g_37740.
4. (R)-2,3-Dihydroxy-3-methylbutanoate => 3-Methyl-2-oxobutanoic acid. (R)-2,3-Dihydroxy-3-methylbutanoate <=> 3-Methyl-2-oxobutanoic acid + H2O (R04441, EC 4.2.1.9). Catalysed by dihydroxy-acid dehydratase: ilvD (Bun01g_37780).
5. 3-Methyl-2-oxobutanoic acid => L-Valine. L-Valine + 2-Oxoglutarate <=> 3-Methyl-2-oxobutanoic acid + L-Glutamate (R01214, EC 2.6.1.42). Catalysed by branched-chain amino acid aminotransferase: Bun01g_01310.
6. New starting compound: 2-Oxobutanoate => (S)-2-Aceto-2-hydroxybutanoate. Pyruvate + 2-Oxobutanoate <=> (S)-2-Aceto-2-hydroxybutanoate + CO2 (R08648, EC 2.2.1.6). Catalysed by acetolactate synthase I/II/III large subunit: Bun01g_37770; acetolactate synthase I/III small subunit: Bun01g_37760.
7. (S)-2-Aceto-2-hydroxybutanoate <=> (R)-3-Hydroxy-3-methyl-2-oxopentanoate (R05069, EC 1.1.1.86). Catalysed by ketol-acid reductoisomerase: Bun01g_37740.
8. (R)-3-Hydroxy-3-methyl-2-oxopentanoate <=> (R)-2,3-Dihydroxy-3-methylpentanoate. (R)-2,3-Dihydroxy-3-methylpentanoate + NADP+ <=> (R)-3-Hydroxy-3-methyl-2-oxopentanoate + NADPH + H+ (R05068, EC 1.1.1.86). Catalysed by ketol-acid reductoisomerase: Bun01g_37740.
9. (R)-2,3-Dihydroxy-3-methylpentanoate => (S)-3-Methyl-2-oxopentanoic acid. (R)-2,3-Dihydroxy-3-methylpentanoate <=> (S)-3-Methyl-2-oxopentanoic acid + H2O (R05070, EC 4.2.1.9). Catalysed by dihydroxy-acid dehydratase: ilvD.
10. (S)-3-Methyl-2-oxopentanoic acid => L-Isoleucine. L-Isoleucine + 2-Oxoglutarate <=> (S)-3-Methyl-2-oxopentanoic acid + L-Glutamate (R02199, EC 2.6.1.42). Catalysed by branched-chain amino acid aminotransferase: Bun01g_01310.

[Reaction sequence 2]
1. Pyruvate => (R)-2-Methylmalate. Acetyl-CoA + Pyruvate + H2O <=> (R)-2-Methylmalate + CoA (R07399, EC 2.3.3.21). Catalysed by (R)-citramalate synthase: Bun01g_17800.
2. (R)-2-Methylmalate => 2-Methylmaleate. (R)-2-Methylmalate <=> 2-Methylmaleate + H2O (R03896, EC 4.2.1.35). Catalysed by 3-isopropylmalate/(R)-2-methylmalate dehydratase large subunit: leuC (Bun01g_17780); 3-isopropylmalate/(R)-2-methylmalate dehydratase small subunit: Bun01g_17790.
3. 2-Methylmaleate => D-erythro-3-Methylmalate. 2-Methylmaleate + H2O <=> D-erythro-3-Methylmalate (R03898, EC 4.2.1.35). Catalysed by 3-isopropylmalate/(R)-2-methylmalate dehydratase large subunit: leuC; 3-isopropylmalate/(R)-2-methylmalate dehydratase small subunit: Bun01g_17790.
4. D-erythro-3-Methylmalate => 2-Oxobutanoate. 2-Oxobutanoate + CO2 + NADH + H+ <=> D-erythro-3-Methylmalate + NAD+ (R00994, EC 1.1.1.85). Catalysed by 3-isopropylmalate dehydrogenase: leuB (Bun01g_17820).

[Reaction sequence 3]
1. 3-Methyl-2-oxobutanoic acid + Acetyl-CoA => alpha-Isopropylmalate. alpha-Isopropylmalate + CoA <=> Acetyl-CoA + 3-Methyl-2-oxobutanoic acid + H2O (R01213, EC 2.3.3.13). Catalysed by 2-isopropylmalate synthase: leuA (Bun01g_17770), Bun01g_07360.
2. alpha-Isopropylmalate <=> (2R,3S)-3-Isopropylmalate. alpha-Isopropylmalate <=> 2-Isopropylmaleate + H2O (R03968, EC 4.2.1.33). Catalysed by 3-isopropylmalate/(R)-2-methylmalate dehydratase large subunit: leuC; 3-isopropylmalate/(R)-2-methylmalate dehydratase small subunit: Bun01g_17790. Then: (2R,3S)-3-Isopropylmalate <=> 2-Isopropylmaleate + H2O (R04001, EC 4.2.1.33). Catalysed by 3-isopropylmalate/(R)-2-methylmalate dehydratase large subunit: leuC; 3-isopropylmalate/(R)-2-methylmalate dehydratase small subunit: Bun01g_17790.
3. (2R,3S)-3-Isopropylmalate => 4-Methyl-2-oxopentanoate. (2R,3S)-3-Isopropylmalate + NAD+ <=> (2S)-2-Isopropyl-3-oxosuccinate + NADH + H+ (R04426, EC 1.1.1.85). Catalysed by 3-isopropylmalate dehydrogenase: leuB. Then: 4-Methyl-2-oxopentanoate + CO2 <=> (2S)-2-Isopropyl-3-oxosuccinate (R01652). Non-enzymatic.

[Further reactions]
- L-Leucine <=> 4-Methyl-2-oxopentanoate. L-Leucine + 2-Oxoglutarate <=> 4-Methyl-2-oxopentanoate + L-Glutamate (R01090, EC 2.6.1.42). Catalysed by branched-chain amino acid aminotransferase: Bun01g_01310.

The pathway described above: Valine, leucine and isoleucine biosynthesis - Bacteroides uniformis
KEGG pathway bun00290
Class: Metabolism > Amino acid metabolism

[Modules complete in this genome]
- Valine/isoleucine biosynthesis, pyruvate => valine / 2-oxobutanoate => isoleucine (M00019)
- Isoleucine biosynthesis, pyruvate => 2-oxobutanoate (M00535)
- Leucine biosynthesis, 2-oxoisovalerate => 2-oxoisocaproate (M00432)
